Histidine metabolism - Paracrocinitomix mangrovi
KEGG pathway crm00340
Organism: Paracrocinitomix mangrovi (Prokaryotes > Bacteria > Bacteroidota > Paracrocinitomix)
Genes are placed on KEGG's reference pathway by orthology. The organism may not use every step.
Class: Metabolism > Amino acid metabolism

Histidine biosynthesis, PRPP => histidine (module M00026, complete in this genome):
1) 5-Phospho-alpha-D-ribose 1-diphosphate <=> 1-(5-Phospho-D-ribosyl)-ATP. 1-(5-Phospho-D-ribosyl)-ATP + Diphosphate <=> ATP + 5-Phospho-alpha-D-ribose 1-diphosphate (R01071, EC 2.4.2.17). Catalysed by ATP phosphoribosyltransferase: hisG (K6119_01995).
2) 1-(5-Phospho-D-ribosyl)-ATP => Phosphoribosyl-AMP. 1-(5-Phospho-D-ribosyl)-ATP + H2O <=> Phosphoribosyl-AMP + Diphosphate (R04035, EC 3.6.1.31). Catalysed by phosphoribosyl-AMP cyclohydrolase / phosphoribosyl-ATP pyrophosphohydrolase: hisIE (K6119_02030).
3) Phosphoribosyl-AMP => 5-(5-Phospho-D-ribosylaminoformimino)-1-(5-phosphoribosyl)-imidazole-4-carboxamide. Phosphoribosyl-AMP + H2O <=> 5-(5-Phospho-D-ribosylaminoformimino)-1-(5-phosphoribosyl)-imidazole-4-carboxamide (R04037, EC 3.5.4.19). Catalysed by phosphoribosyl-AMP cyclohydrolase / phosphoribosyl-ATP pyrophosphohydrolase: hisIE.
4) 5-(5-Phospho-D-ribosylaminoformimino)-1-(5-phosphoribosyl)-imidazole-4-carboxamide <=> N-(5'-Phospho-D-1'-ribulosylformimino)-5-amino-1-(5''-phospho-D-ribosyl)-4-imidazolecarboxamide (R04640, EC 5.3.1.16). Catalysed by phosphoribosylformimino-5-aminoimidazole carboxamide ribotide isomerase: hisA (K6119_02020).
5) N-(5'-Phospho-D-1'-ribulosylformimino)-5-amino-1-(5''-phospho-D-ribosyl)-4-imidazolecarboxamide => D-erythro-1-(Imidazol-4-yl)glycerol 3-phosphate. N-(5'-Phospho-D-1'-ribulosylformimino)-5-amino-1-(5''-phospho-D-ribosyl)-4-imidazolecarboxamide + L-Glutamine <=> D-erythro-1-(Imidazol-4-yl)glycerol 3-phosphate + 1-(5'-Phosphoribosyl)-5-amino-4-imidazolecarboxamide + L-Glutamate (R04558, EC 4.3.2.10). Catalysed by imidazole glycerol-phosphate synthase subunit HisF: hisF (K6119_02025); imidazole glycerol-phosphate synthase subunit HisH: hisH (K6119_02015).
6) D-erythro-1-(Imidazol-4-yl)glycerol 3-phosphate => 3-(Imidazol-4-yl)-2-oxopropyl phosphate. D-erythro-1-(Imidazol-4-yl)glycerol 3-phosphate <=> 3-(Imidazol-4-yl)-2-oxopropyl phosphate + H2O (R03457, EC 4.2.1.19). Catalysed by imidazoleglycerol-phosphate dehydratase / histidinol-phosphatase: hisB (K6119_02010).
7) 3-(Imidazol-4-yl)-2-oxopropyl phosphate <=> L-Histidinol phosphate. L-Histidinol phosphate + 2-Oxoglutarate <=> 3-(Imidazol-4-yl)-2-oxopropyl phosphate + L-Glutamate (R03243, EC 2.6.1.9). Catalysed by histidinol-phosphate aminotransferase: hisC (K6119_02005).
8) L-Histidinol phosphate => L-Histidinol. L-Histidinol phosphate + H2O <=> L-Histidinol + Orthophosphate (R03013, EC 3.1.3.15). Catalysed by imidazoleglycerol-phosphate dehydratase / histidinol-phosphatase: hisB.
9) L-Histidinol => L-Histidinal. L-Histidinol + NAD+ <=> L-Histidinal + NADH + H+ (R03012, EC 1.1.1.23). Catalysed by histidinol dehydrogenase: hisD (K6119_02000).
10) L-Histidinal => L-Histidine. L-Histidinal + H2O + NAD+ <=> L-Histidine + NADH + H+ (R01163, EC 1.1.1.23). Catalysed by histidinol dehydrogenase: hisD.

Histidine degradation, histidine => N-formiminoglutamate => glutamate (module M00045, complete in this genome):
1) L-Histidine => Urocanate. L-Histidine <=> Urocanate + Ammonia (R01168, EC 4.3.1.3). Catalysed by histidine ammonia-lyase: hutH (K6119_18940).
2) Urocanate => 4-Imidazolone-5-propanoate. 4-Imidazolone-5-propanoate <=> Urocanate + H2O (R02914, EC 4.2.1.49). Catalysed by urocanate hydratase: K6119_15470.
3) 4-Imidazolone-5-propanoate => N-Formimino-L-glutamate. 4-Imidazolone-5-propanoate + H2O <=> N-Formimino-L-glutamate (R02288, EC 3.5.2.7). Catalysed by imidazolonepropionase: hutI (K6119_14555).
4) N-Formimino-L-glutamate => N-Formyl-L-glutamate. N-Formimino-L-glutamate + H2O <=> N-Formyl-L-glutamate + Ammonia (R02286, EC 3.5.3.13). Catalysed by formimidoylglutamate deiminase: hutF (K6119_03835).
5) N-Formyl-L-glutamate => L-Glutamate. N-Formyl-L-glutamate + H2O <=> Formate + L-Glutamate (R00525, EC 3.5.1.68). Catalysed by N-formylglutamate deformylase: K6119_01195.

Modules complete in this genome:
  Histidine biosynthesis, PRPP => histidine (M00026)
  Histidine degradation, histidine => N-formiminoglutamate => glutamate (M00045)
